Pathway: Selenocompound metabolism - Colias croceus (clouded yellow)
KEGG pathway ccrc00450
Organism: Colias croceus (clouded yellow) (Eukaryotes > Animals > Insects > Lepidoptera)
Projected from a reference pathway through KEGG orthologs, so not all of it need apply to this organism.
Class: Metabolism > Metabolism of other amino acids

Reactions:
  Hydrogen selenide => Selenophosphoric acid. ATP + Hydrogen selenide + H2O <=> AMP + Selenophosphoric acid + Orthophosphate (R03595, EC 2.7.9.3). Catalysed by selenide, water dikinase: Sps1 (123699208).
  Selenate => Adenylyl selenate. ATP + Selenate <=> Diphosphate + Adenylyl selenate (R04929, EC 2.7.7.4). Catalysed by 3'-phosphoadenosine 5'-phosphosulfate synthase: Papss (123692316).
  Se-Methyl-L-selenocysteine => Methaneselenol. Se-Methyl-L-selenocysteine + H2O <=> Pyruvate + Ammonia + Methaneselenol (R09366, EC 4.4.1.1, 4.4.1.13). Catalysed by kynurenine---oxoglutarate transaminase / cysteine-S-conjugate beta-lyase / glutamine---phenylpyruvate transaminase: Kyat (123705412); cystathionine gamma-lyase: Cth (123694540).
  Se-Methyl-L-selenocysteine => Methylselenopyruvate. Se-Methyl-L-selenocysteine + 4-Methylthio-2-oxobutanoic acid <=> Methylselenopyruvate + L-Methionine (R09373, EC 2.6.1.-). Catalysed by kynurenine---oxoglutarate transaminase / cysteine-S-conjugate beta-lyase / glutamine---phenylpyruvate transaminase: Kyat.
  L-Selenocystathionine => Selenohomocysteine. L-Selenocystathionine + H2O <=> Selenohomocysteine + Ammonia + Pyruvate (R04941, EC 4.4.1.13). Catalysed by kynurenine---oxoglutarate transaminase / cysteine-S-conjugate beta-lyase / glutamine---phenylpyruvate transaminase: Kyat.
  L-Selenomethionine => Methaneselenol. L-Selenomethionine + H2O <=> Methaneselenol + Ammonia + 2-Oxobutanoate (R04770, EC 4.4.1.1). Catalysed by cystathionine gamma-lyase: Cth.
  L-Selenomethionine => Selenomethionyl-tRNA(Met). ATP + L-Selenomethionine + tRNA(Met) <=> AMP + Diphosphate + Selenomethionyl-tRNA(Met) (R04773, EC 6.1.1.10). Catalysed by methionyl-tRNA synthetase: MetRS-m (123702883), MetRS (123704060).
  Selenite => Hydrogen selenide. Hydrogen selenide + 3 NADP+ + 3 H2O <=> Selenite + 3 NADPH + 5 H+ (R03596, EC 1.8.1.9). Catalysed by thioredoxin reductase (NADPH): Trxr1 (123690929).
  Methylselenic acid => Methaneselenol. 2 NADPH + 2 H+ + Methylselenic acid <=> 2 NADP+ + 2 H2O + Methaneselenol (R09372, EC 1.8.1.9). Catalysed by thioredoxin reductase (NADPH): Trxr1.
